# Redox homeostasis > glutathione-based redox regulation > glutathione degradation

Organism: Carpinus fangiana
Source: MapMan bin assignment (PLAZA 5.0)

Redox homeostasis > glutathione-based redox regulation > glutathione degradation > gamma-glutamyl cyclotransferase (2):
Cfa016001 Cfa013307

Redox homeostasis > glutathione-based redox regulation > glutathione degradation > oxoprolinase (2):
Cfa005699 Cfa025426

Redox homeostasis > glutathione-based redox regulation > glutathione degradation > deaminated-glutathione amidase (2):
Cfa001565 Cfa026349

Identifier: 10.3.2
Parent bin: Redox homeostasis > glutathione-based redox regulation
Child terms with annotated genes: Redox homeostasis > glutathione-based redox regulation > glutathione degradation > gamma-glutamyl cyclotransferase (2); Redox homeostasis > glutathione-based redox regulation > glutathione degradation > oxoprolinase (2); Redox homeostasis > glutathione-based redox regulation > glutathione degradation > deaminated-glutathione amidase (2)
